Organism: Eucalyptus grandis
Source: MapMan bin assignment (PLAZA 5.0)

Genes assigned to this bin (3):
- LOC104450614 (probable receptor-like protein kinase At1g80640)
- LOC104436993 (probable receptor-like protein kinase At1g80640)
- LOC104437631 (probable receptor-like protein kinase At1g80640)

MapMan bin: Protein modification > phosphorylation > TKL protein kinase superfamily > receptor-like protein kinase (RLCK-X)
Identifier: 18.4.1.40
Parent bin: Protein modification > phosphorylation > TKL protein kinase superfamily
